KBase model GCF_000800805.1: Vitamin B6 metabolism
Organism: Candidatus Methanoplasma termitum
5 reactions and 2 genes.
The model file names no subsystems; reactions are grouped by the subsystem or pathway that their identifiers have in BiGG, VMH, KEGG or MetaCyc, so a group may be only a fragment of its pathway.

1. ATP:pyridoxal 5'-phosphotransferase (rxn00124_c0), EC 2.7.1.35
   ATP + Pyridoxal ⇌ ADP + Pyridoxal phosphate + H+  (cytosol)
   Genes: Mpt1_RS02225
   KEGG R00174

2. O-Phospho-4-hydroxy-L-threonine phospho-lyase (adding water) (rxn03446_c0), EC 4.2.3.1
   H2O + 4-(Phosphonooxy)-threonine → Phosphate + 4-Hydroxy-L-threonine  (cytosol)
   Genes: thrC
   KEGG R05086

3. ATP:pyridoxine 5'-phosphotransferase (rxn01396_c0), EC 2.7.1.-, 2.7.1.35
   ATP + Pyridoxol ⇌ ADP + H+ + Pyridoxine phosphate  (cytosol)
   Genes: Mpt1_RS02225
   KEGG R01909

4. ATP:pyridoxal 5'-phosphotransferase (rxn01807_c0), EC 2.7.1.35
   ATP + PM ⇌ ADP + H+ + Pyridoxamine phosphate  (cytosol)
   Genes: Mpt1_RS02225
   KEGG R02493

5. Pyridoxal 5-phosphate synthase (rxn05144_c0)
   L-Glutamine + Glyceraldehyde3-phosphate + D-Ribulose5-phosphate → 3 H2O + Phosphate + Pyridoxal phosphate + L-Glutamate + H+  (cytosol)

Genes: Mpt1_RS02225, thrC